A KEGG organism pathway
Organism: Hymenobacter sedentarius (Prokaryotes > Bacteria > Bacteroidota > Hymenobacter)
The steps and any description are KEGG's general ones. This genome's genes are matched to them by orthology.

[Reactions]
  (S)-3-Hydroxyhexadecanoyl-CoA <=> 3-Oxopalmitoyl-CoA. (S)-3-Hydroxyhexadecanoyl-CoA + NAD+ <=> 3-Oxopalmitoyl-CoA + NADH + H+ (R04737, EC 1.1.1.35). Catalysed by 3-hydroxyacyl-CoA dehydrogenase: AUC43_02155.
  3-Oxopalmitoyl-CoA <=> Tetradecanoyl-CoA + Acetyl-CoA. Tetradecanoyl-CoA + Acetyl-CoA <=> CoA + 3-Oxopalmitoyl-CoA (R03991, EC 2.3.1.16). Catalysed by acetyl-CoA acyltransferase: AUC43_02150.
  (S)-3-Hydroxytetradecanoyl-CoA <=> 3-Oxotetradecanoyl-CoA. (S)-3-Hydroxytetradecanoyl-CoA + NAD+ <=> 3-Oxotetradecanoyl-CoA + NADH (R04739, EC 1.1.1.35). Catalysed by 3-hydroxyacyl-CoA dehydrogenase: AUC43_02155.
  3-Oxotetradecanoyl-CoA <=> Lauroyl-CoA + Acetyl-CoA. Lauroyl-CoA + Acetyl-CoA <=> CoA + 3-Oxotetradecanoyl-CoA (R03858, EC 2.3.1.16). Catalysed by acetyl-CoA acyltransferase: AUC43_02150.
  (S)-3-Hydroxydodecanoyl-CoA <=> 3-Oxododecanoyl-CoA. (S)-3-Hydroxydodecanoyl-CoA + NAD+ <=> 3-Oxododecanoyl-CoA + NADH + H+ (R04741, EC 1.1.1.35). Catalysed by 3-hydroxyacyl-CoA dehydrogenase: AUC43_02155.
  3-Oxododecanoyl-CoA <=> Decanoyl-CoA + Acetyl-CoA. Decanoyl-CoA + Acetyl-CoA <=> CoA + 3-Oxododecanoyl-CoA (R04742, EC 2.3.1.16). Catalysed by acetyl-CoA acyltransferase: AUC43_02150.
  (S)-Hydroxydecanoyl-CoA <=> 3-Oxodecanoyl-CoA. (S)-Hydroxydecanoyl-CoA + NAD+ <=> 3-Oxodecanoyl-CoA + NADH + H+ (R04743, EC 1.1.1.35). Catalysed by 3-hydroxyacyl-CoA dehydrogenase: AUC43_02155.
  3-Oxodecanoyl-CoA <=> Octanoyl-CoA + Acetyl-CoA. Octanoyl-CoA + Acetyl-CoA <=> CoA + 3-Oxodecanoyl-CoA (R03778, EC 2.3.1.16). Catalysed by acetyl-CoA acyltransferase: AUC43_02150.
  (S)-3-Hydroxyoctanoyl-CoA <=> 3-Oxooctanoyl-CoA. (S)-3-Hydroxyoctanoyl-CoA + NAD+ <=> 3-Oxooctanoyl-CoA + NADH + H+ (R04745, EC 1.1.1.35). Catalysed by 3-hydroxyacyl-CoA dehydrogenase: AUC43_02155.
  3-Oxooctanoyl-CoA <=> Hexanoyl-CoA + Acetyl-CoA. Hexanoyl-CoA + Acetyl-CoA <=> CoA + 3-Oxooctanoyl-CoA (R04747, EC 2.3.1.16). Catalysed by acetyl-CoA acyltransferase: AUC43_02150.
  (S)-Hydroxyhexanoyl-CoA <=> 3-Oxohexanoyl-CoA. (S)-Hydroxyhexanoyl-CoA + NAD+ <=> 3-Oxohexanoyl-CoA + NADH + H+ (R04748, EC 1.1.1.35). Catalysed by 3-hydroxyacyl-CoA dehydrogenase: AUC43_02155.
  3-Oxohexanoyl-CoA <=> Butanoyl-CoA + Acetyl-CoA. Acetyl-CoA + Butanoyl-CoA <=> CoA + 3-Oxohexanoyl-CoA (R01177, EC 2.3.1.16, 2.3.1.9). Catalysed by acetyl-CoA C-acetyltransferase: AUC43_13105; acetyl-CoA acyltransferase: AUC43_02150.
  (S)-3-Hydroxybutanoyl-CoA <=> Acetoacetyl-CoA. (S)-3-Hydroxybutanoyl-CoA + NAD+ <=> Acetoacetyl-CoA + NADH + H+ (R01975, EC 1.1.1.35). Catalysed by 3-hydroxyacyl-CoA dehydrogenase: AUC43_02155.
  Acetoacetyl-CoA <=> Acetyl-CoA. 2 Acetyl-CoA <=> CoA + Acetoacetyl-CoA (R00238, EC 2.3.1.16, 2.3.1.9). Catalysed by acetyl-CoA C-acetyltransferase: AUC43_13105; acetyl-CoA acyltransferase: AUC43_02150.
  Hexadecanoic acid <=> Palmitoyl-CoA. ATP + Hexadecanoic acid + CoA <=> AMP + Palmitoyl-CoA + Diphosphate (R01280, EC 6.2.1.3). Catalysed by long-chain-fatty-acid---CoA ligase: AUC43_02165.
  Glutaryl-CoA => Crotonoyl-CoA. Glutaryl-CoA + FAD <=> FADH2 + Crotonoyl-CoA + CO2 (R02487, EC 1.3.8.6). Catalysed by glutaryl-CoA dehydrogenase: AUC43_06480.
  Aldehyde <=> Fatty acid. Aldehyde + NAD+ + H2O <=> Fatty acid + NADH + H+ (R00631, EC 1.2.1.3). Catalysed by aldehyde dehydrogenase (NAD+): AUC43_08560.

This pathway is Fatty acid degradation - Hymenobacter sedentarius.
KEGG pathway hyg00071
Class: Metabolism > Lipid metabolism

[Modules complete in this genome]
  beta-Oxidation, acyl-CoA synthesis (M00086)
